# Lipid metabolism > glycerolipid metabolism > phosphatidylcholine biosynthesis > choline homeostasis > choline kinase

Organism: Arabidopsis thaliana
Source: MapMan bin assignment (MapMan store resource 532)

Genes assigned to this bin (3):
- CK1
- AT1G74320 (Protein kinase superfamily protein)
- AT4G09760 (Protein kinase superfamily protein)

Identifier: 5.2.5.5.2
Parent bin: Lipid metabolism > glycerolipid metabolism > phosphatidylcholine biosynthesis > choline homeostasis
